Amino acid metabolism > degradation > arginine > urease accessory protein activities > urease accessory protein (ureD)
Panicum hallii, MapMan bin assignment (PLAZA 5.0)

Identifier: 4.2.1.3.1
Parent bin: Amino acid metabolism > degradation > arginine > urease accessory protein activities

Genes assigned to this bin (1):
- Pahal.1G052900
